Pathway: Fructose and mannose metabolism - Brochothrix campestris
KEGG pathway bcam00051
Organism: Brochothrix campestris (Prokaryotes > Bacteria > Bacilli > Brochothrix)
Derived from the reference map by orthology, which does not show that the pathway is active here.
Only part of this genome's gene assignments is listed here.
Class: Metabolism > Carbohydrate metabolism

Reactions
D-Glyceraldehyde 3-phosphate <=> Glycerone phosphate (R01015, EC 5.3.1.1). Catalysed by triosephosphate isomerase (TIM): tpiA (ACJYYY_01295).
